Organism: Populus trichocarpa
Source: PlantRegMap
Method: promoter scan with the factor's binding motif, no further support

Genes with the motif in their promoter (1248):
Potri.001G002000, Potri.001G002700, Potri.001G006200, Potri.001G007000, Potri.001G010300, Potri.001G015400, Potri.001G016100, Potri.001G025100, Potri.001G029100, Potri.001G033200, Potri.001G034300, Potri.001G040100, Potri.001G042700, Potri.001G042900, Potri.001G048500, Potri.001G050700, Potri.001G053600, Potri.001G055200, Potri.001G057300, Potri.001G057700, Potri.001G069600, Potri.001G072600, Potri.001G075800, Potri.001G076500, Potri.001G076800,
Potri.001G079000, Potri.001G079900, Potri.001G081300, Potri.001G084700, Potri.001G093300, Potri.001G097600, Potri.001G104500, Potri.001G105900, Potri.001G106100, Potri.001G106500, Potri.001G110700, Potri.001G121400, Potri.001G125200, Potri.001G127000, Potri.001G133400, Potri.001G140000, Potri.001G142200, Potri.001G144700, Potri.001G145700, Potri.001G146900, Potri.001G147500, Potri.001G150500, Potri.001G152900, Potri.001G155900, Potri.001G160600,
Potri.001G171600, Potri.001G172900, Potri.001G177200, Potri.001G181300, Potri.001G182000, Potri.001G187600, Potri.001G189700, Potri.001G190800, Potri.001G196600, Potri.001G196700, Potri.001G200700, Potri.001G205000, Potri.001G209400, Potri.001G216500, Potri.001G234800, Potri.001G235900, Potri.001G237000, Potri.001G237500, Potri.001G239400, Potri.001G242500, Potri.001G246600, Potri.001G247500, Potri.001G248100, Potri.001G249200, Potri.001G249600,
Potri.001G250100, Potri.001G253900, Potri.001G257500, Potri.001G271600, Potri.001G277600, Potri.001G282900, Potri.001G286600, Potri.001G289400, Potri.001G291000, Potri.001G296400, Potri.001G296500, Potri.001G297900, Potri.001G298300, Potri.001G304800, Potri.001G320900, Potri.001G324500, Potri.001G325200, Potri.001G325700, Potri.001G330700, Potri.001G331400, Potri.001G335800, Potri.001G342700, Potri.001G345800, Potri.001G347200, Potri.001G348700,
Potri.001G358800, Potri.001G360100, Potri.001G361900, Potri.001G367500, Potri.001G371500, Potri.001G374100, Potri.001G378900, Potri.001G384200, Potri.001G384600, Potri.001G387600, Potri.001G393800, Potri.001G397300, Potri.001G399700, Potri.001G400400, Potri.001G402600, Potri.001G415100, Potri.001G418800, Potri.001G418900, Potri.001G423300, Potri.001G423500, Potri.001G424200, Potri.001G430700, Potri.001G431500, Potri.001G432300, Potri.001G436100,
Potri.001G436700, Potri.001G444500, Potri.001G450100, Potri.001G469200, Potri.001G469600, Potri.001G470900, Potri.001G471400, Potri.002G001400, Potri.002G001700, Potri.002G002200, Potri.002G004000, Potri.002G005400, Potri.002G007500, Potri.002G012500, Potri.002G014400, Potri.002G021500, Potri.002G022800, Potri.002G023600, Potri.002G025000, Potri.002G027900, Potri.002G030500, Potri.002G036600, Potri.002G037900, Potri.002G038000, Potri.002G038700,
Potri.002G041000, Potri.002G041900, Potri.002G043000, Potri.002G044900, Potri.002G047200, Potri.002G049000, Potri.002G049200, Potri.002G052300, Potri.002G052600, Potri.002G053900, Potri.002G055100, Potri.002G055300, Potri.002G055400, Potri.002G057400, Potri.002G057700, Potri.002G059800, Potri.002G059900, Potri.002G063500, Potri.002G065500, Potri.002G069700, Potri.002G072100, Potri.002G072400, Potri.002G072900, Potri.002G076500, Potri.002G076900,
Potri.002G085400, Potri.002G089100, Potri.002G089400, Potri.002G091900, Potri.002G093500, Potri.002G094500, Potri.002G100900, Potri.002G103200, Potri.002G103800, Potri.002G112100, Potri.002G115600, Potri.002G119500, Potri.002G122400, Potri.002G127800, Potri.002G130400, Potri.002G132100, Potri.002G134200, Potri.002G134600, Potri.002G135500, Potri.002G136400, Potri.002G143000, Potri.002G147700, Potri.002G156000, Potri.002G158000, Potri.002G163100,
Potri.002G165400, Potri.002G173700, Potri.002G175300, Potri.002G179800, Potri.002G181400, Potri.002G182600, Potri.002G186600, Potri.002G190400, Potri.002G195100, Potri.002G195700, Potri.002G197200, Potri.002G197400, Potri.002G197900, Potri.002G198000, Potri.002G202400, Potri.002G202800, Potri.002G203400, Potri.002G203500, Potri.002G206900, Potri.002G207200, Potri.002G210700, Potri.002G222100, Potri.002G226600, Potri.002G238600, Potri.002G240700,
Potri.002G247400, Potri.002G256200, Potri.002G257100, Potri.002G257400, Potri.002G261500, Potri.002G263000, Potri.002G263600, Potri.003G006200, Potri.003G010000, Potri.003G031900, Potri.003G035200, Potri.003G035700, Potri.003G039300, Potri.003G051100, Potri.003G056600, Potri.003G057100, Potri.003G057200, Potri.003G060600, Potri.003G062400, Potri.003G067700, Potri.003G067800, Potri.003G072100, Potri.003G074400, Potri.003G075800, Potri.003G077800,
Potri.003G078000, Potri.003G078100, Potri.003G081800, Potri.003G082500, Potri.003G089500, Potri.003G092200, Potri.003G093600, Potri.003G099600, Potri.003G100700, Potri.003G101100, Potri.003G106600, Potri.003G107500, Potri.003G109300, Potri.003G117700, Potri.003G119200, Potri.003G120800, Potri.003G122700, Potri.003G123100, Potri.003G123600, Potri.003G123700, Potri.003G124200, Potri.003G126100, Potri.003G126900, Potri.003G129700, Potri.003G133600,
Potri.003G136100, Potri.003G137400, Potri.003G140800, Potri.003G146000, Potri.003G152900, Potri.003G153800, Potri.003G154400, Potri.003G157100, Potri.003G167500, Potri.003G169700, Potri.003G169800, Potri.003G170000, Potri.003G170200, Potri.003G170700, Potri.003G172600, Potri.003G173200, Potri.003G173400, Potri.003G173600, Potri.003G173800, Potri.003G174600, Potri.003G178600, Potri.003G182900, Potri.003G193800, Potri.003G194600, Potri.003G200600,
Potri.003G203100, Potri.003G204700, Potri.003G215600, Potri.003G218400, Potri.003G222200, Potri.004G003200, Potri.004G003800, Potri.004G004100, Potri.004G013200, Potri.004G016700, Potri.004G017800, Potri.004G018300, Potri.004G026800, Potri.004G033300, Potri.004G034100, Potri.004G037600, Potri.004G040600, Potri.004G041900, Potri.004G042700, Potri.004G044000, Potri.004G047100, Potri.004G050300, Potri.004G050500, Potri.004G053500, Potri.004G061500,
Potri.004G064400, Potri.004G065900, Potri.004G068500, Potri.004G069800, Potri.004G070000, Potri.004G070800, Potri.004G070900, Potri.004G076200, Potri.004G077100, Potri.004G081300, Potri.004G088200, Potri.004G095300, Potri.004G104500, Potri.004G112800, Potri.004G113200, Potri.004G113300, Potri.004G115700, Potri.004G117800, Potri.004G118900, Potri.004G120000, Potri.004G121200, Potri.004G121800, Potri.004G122400, Potri.004G124300, Potri.004G125000,
Potri.004G127700, Potri.004G140600, Potri.004G146100, Potri.004G146200, Potri.004G146600, Potri.004G148200, Potri.004G158300, Potri.004G159000, Potri.004G159600, Potri.004G160700, Potri.004G163200, Potri.004G170600, Potri.004G172100, Potri.004G174500, Potri.004G174700, Potri.004G175400, Potri.004G176400, Potri.004G186500, Potri.004G186600, Potri.004G187700, Potri.004G193400, Potri.004G195600, Potri.004G198300, Potri.004G199200, Potri.004G201800,
Potri.004G202400, Potri.004G204400, Potri.004G214300, Potri.004G217800, Potri.004G226900, Potri.005G002100, Potri.005G006800, Potri.005G015800, Potri.005G020500, Potri.005G021800, Potri.005G022000, Potri.005G022100, Potri.005G023500, Potri.005G023700, Potri.005G027100, Potri.005G033700, Potri.005G039600, Potri.005G041500, Potri.005G042300, Potri.005G045600, Potri.005G049100, Potri.005G049600, Potri.005G054000, Potri.005G054600, Potri.005G057600,
Potri.005G062500, Potri.005G069500, Potri.005G070800, Potri.005G072700, Potri.005G083900, Potri.005G084200, Potri.005G084600, Potri.005G094900, Potri.005G098200, Potri.005G098400, Potri.005G101600, Potri.005G102200, Potri.005G106400, Potri.005G109800, Potri.005G120800, Potri.005G123900, Potri.005G124700, Potri.005G130400, Potri.005G136000, Potri.005G137500, Potri.005G157600, Potri.005G163500, Potri.005G163700, Potri.005G166500, Potri.005G171800,
Potri.005G175200, Potri.005G178000, Potri.005G179100, Potri.005G179900, Potri.005G180500, Potri.005G181200, Potri.005G183700, Potri.005G184100, Potri.005G184700, Potri.005G185700, Potri.005G193400, Potri.005G194600, Potri.005G195600, Potri.005G197500, Potri.005G197900, Potri.005G198900, Potri.005G202000, Potri.005G204700, Potri.005G205200, Potri.005G207300, Potri.005G208200, Potri.005G210200, Potri.005G213800, Potri.005G215800, Potri.005G218900,
Potri.005G221300, Potri.005G223200, Potri.005G223700, Potri.005G227300, Potri.005G229600, Potri.005G229800, Potri.005G230600, Potri.005G234700, Potri.005G237800, Potri.005G240200, Potri.005G241100, Potri.005G243100, Potri.005G244700, Potri.005G247500, Potri.005G250700, Potri.005G255000, Potri.005G255100, Potri.005G257900, Potri.005G258200, Potri.006G011500, Potri.006G014500, Potri.006G015500, Potri.006G017100, Potri.006G019200, Potri.006G019300,
Potri.006G026400, Potri.006G034200, Potri.006G044200, Potri.006G046800, Potri.006G047100, Potri.006G050800, Potri.006G052600, Potri.006G055900, Potri.006G065300, Potri.006G066700, Potri.006G072000, Potri.006G083000, Potri.006G086100, Potri.006G086200, Potri.006G089700, Potri.006G092400, Potri.006G099200, Potri.006G099900, Potri.006G103500, Potri.006G104000, Potri.006G107300, Potri.006G115100, Potri.006G117300, Potri.006G117900, Potri.006G127000,
Potri.006G128300, Potri.006G128800, Potri.006G132200, Potri.006G132800, Potri.006G137700, Potri.006G138800, Potri.006G139300, Potri.006G139600, Potri.006G143600, Potri.006G145800, Potri.006G153800, Potri.006G155800, Potri.006G157200, Potri.006G159400, Potri.006G165100, Potri.006G165800, Potri.006G166300, Potri.006G167900, Potri.006G168900, Potri.006G177400, Potri.006G179100, Potri.006G180500, Potri.006G183800, Potri.006G188700, Potri.006G197900,
Potri.006G198300, Potri.006G203800, Potri.006G209500, Potri.006G209600, Potri.006G217600, Potri.006G218600, Potri.006G219900, Potri.006G220000, Potri.006G220700, Potri.006G223100, Potri.006G223500, Potri.006G224700, Potri.006G228600, Potri.006G231300, Potri.006G231400, Potri.006G232200, Potri.006G233100, Potri.006G234900, Potri.006G246000, Potri.006G246200, Potri.006G246800, Potri.006G247600, Potri.006G247900, Potri.006G252300, Potri.006G252400,
Potri.006G254800, Potri.006G267600, Potri.006G268000, Potri.006G270200, Potri.006G275000, Potri.006G276600, Potri.006G276900, Potri.007G005700, Potri.007G005800, Potri.007G011500, Potri.007G011800, Potri.007G013600, Potri.007G014200, Potri.007G019600, Potri.007G020300, Potri.007G022300, Potri.007G023500, Potri.007G023700, Potri.007G027200, Potri.007G033800, Potri.007G035000, Potri.007G036700, Potri.007G040400, Potri.007G044300, Potri.007G052700,
Potri.007G056800, Potri.007G057200, Potri.007G059800, Potri.007G062100, Potri.007G064400, Potri.007G070800, Potri.007G074000, Potri.007G087900, Potri.007G089000, Potri.007G090600, Potri.007G098000, Potri.007G099400, Potri.007G108200, Potri.007G109000, Potri.007G115800, Potri.007G117400, Potri.007G122700, Potri.007G126900, Potri.007G127800, Potri.007G127900, Potri.007G129500, Potri.007G134800, Potri.007G139600, Potri.008G001300, Potri.008G002400,
Potri.008G003500, Potri.008G004300, Potri.008G012800, Potri.008G017700, Potri.008G018300, Potri.008G019900, Potri.008G024100, Potri.008G030100, Potri.008G034700, Potri.008G034800, Potri.008G039700, Potri.008G043600, Potri.008G044700, Potri.008G047500, Potri.008G047900, Potri.008G048600, Potri.008G051000, Potri.008G051300, Potri.008G052500, Potri.008G052600, Potri.008G058800, Potri.008G059600, Potri.008G059800, Potri.008G067400, Potri.008G069000,
Potri.008G069700, Potri.008G070500, Potri.008G075900, Potri.008G080300, Potri.008G080800, Potri.008G086300, Potri.008G087500, Potri.008G090300, Potri.008G091200, Potri.008G092000, Potri.008G093200, Potri.008G093300, Potri.008G099700, Potri.008G099900, Potri.008G102000, Potri.008G103900, Potri.008G106300, Potri.008G112200, Potri.008G127900, Potri.008G138800, Potri.008G140400, Potri.008G144500, Potri.008G147500, Potri.008G150000, Potri.008G161400,
Potri.008G161700, Potri.008G166200, Potri.008G169700, Potri.008G170300, Potri.008G174100, Potri.008G178700, Potri.008G179700, Potri.008G189600, Potri.008G192200, Potri.008G194000, Potri.008G202200, Potri.008G213200, Potri.008G213600, Potri.008G215100, Potri.008G219200, Potri.008G219400, Potri.009G021400, Potri.009G022700, Potri.009G024600, Potri.009G032700, Potri.009G033400, Potri.009G034000, Potri.009G034700, Potri.009G035500, Potri.009G037300,
Potri.009G039200, Potri.009G040700, Potri.009G043600, Potri.009G044800, Potri.009G046800, Potri.009G060000, Potri.009G067400, Potri.009G070600, Potri.009G071600, Potri.009G080500, Potri.009G081500, Potri.009G085100, Potri.009G088700, Potri.009G089400, Potri.009G092900, Potri.009G096200, Potri.009G098100, Potri.009G098600, Potri.009G101900, Potri.009G108300, Potri.009G110100, Potri.009G114600, Potri.009G115500, Potri.009G120100, Potri.009G121700,
Potri.009G129600, Potri.009G129700, Potri.009G132000, Potri.009G133500, Potri.009G134100, Potri.009G136100, Potri.009G136700, Potri.009G139100, Potri.009G146600, Potri.009G154400, Potri.009G159600, Potri.009G160100, Potri.009G161300, Potri.010G002100, Potri.010G002400, Potri.010G003200, Potri.010G006600, Potri.010G006800, Potri.010G011900, Potri.010G016500, Potri.010G021800, Potri.010G022900, Potri.010G042100, Potri.010G043100, Potri.010G047400,
Potri.010G048200, Potri.010G051100, Potri.010G054600, Potri.010G057200, Potri.010G057300, Potri.010G059500, Potri.010G063400, Potri.010G067900, Potri.010G068200, Potri.010G069800, Potri.010G075400, Potri.010G075500, Potri.010G075600, Potri.010G075800, Potri.010G076100, Potri.010G076500, Potri.010G077300, Potri.010G078800, Potri.010G088900, Potri.010G089800, Potri.010G091000, Potri.010G092500, Potri.010G093300, Potri.010G098700, Potri.010G100400,
Potri.010G108000, Potri.010G109000, Potri.010G109400, Potri.010G113400, Potri.010G115100, Potri.010G116300, Potri.010G116500, Potri.010G126100, Potri.010G126700, Potri.010G129500, Potri.010G131800, Potri.010G132200, Potri.010G134300, Potri.010G135400, Potri.010G138500, Potri.010G138700, Potri.010G142700, Potri.010G146500, Potri.010G146600, Potri.010G150500, Potri.010G153200, Potri.010G158000, Potri.010G162100, Potri.010G163500, Potri.010G163600,
Potri.010G175500, Potri.010G177500, Potri.010G183700, Potri.010G184000, Potri.010G191600, Potri.010G191800, Potri.010G194000, Potri.010G195000, Potri.010G197900, Potri.010G198000, Potri.010G205900, Potri.010G207200, Potri.010G208200, Potri.010G213800, Potri.010G214500, Potri.010G215100, Potri.010G222300, Potri.010G226300, Potri.010G227700, Potri.010G229100, Potri.010G232800, Potri.010G237400, Potri.010G237500, Potri.010G238400, Potri.010G239300,
Potri.010G241700, Potri.010G243700, Potri.010G255000, Potri.011G002300, Potri.011G004400, Potri.011G007400, Potri.011G009800, Potri.011G011400, Potri.011G012300, Potri.011G013600, Potri.011G015900, Potri.011G018700, Potri.011G022300, Potri.011G039200, Potri.011G041700, Potri.011G046300, Potri.011G046700, Potri.011G050600, Potri.011G052200, Potri.011G052900, Potri.011G055100, Potri.011G066100, Potri.011G067600, Potri.011G071500, Potri.011G072200,
Potri.011G072500, Potri.011G085500, Potri.011G085700, Potri.011G086600, Potri.011G088500, Potri.011G095200, Potri.011G100100, Potri.011G106700, Potri.011G107900, Potri.011G109300, Potri.011G110900, Potri.011G114300, Potri.011G121900, Potri.011G123300, Potri.011G125800, Potri.011G130500, Potri.011G134200, Potri.011G135700, Potri.011G136400, Potri.011G138700, Potri.011G139700, Potri.011G142200, Potri.011G147700, Potri.011G149400, Potri.011G150800,
Potri.011G152200, Potri.011G159500, Potri.011G160700, Potri.011G166000, Potri.011G166800, Potri.011G168000, Potri.012G001700, Potri.012G004900, Potri.012G007500, Potri.012G010100, Potri.012G010600, Potri.012G016400, Potri.012G017600, Potri.012G018100, Potri.012G019900, Potri.012G020100, Potri.012G023700, Potri.012G025200, Potri.012G025500, Potri.012G025600, Potri.012G026500, Potri.012G028200, Potri.012G029100, Potri.012G032500, Potri.012G037100,
Potri.012G038300, Potri.012G043200, Potri.012G049400, Potri.012G053700, Potri.012G055100, Potri.012G055900, Potri.012G059400, Potri.012G061600, Potri.012G064000, Potri.012G064200, Potri.012G067000, Potri.012G068700, Potri.012G074900, Potri.012G075100, Potri.012G075800, Potri.012G077100, Potri.012G079100, Potri.012G082000, Potri.012G090300, Potri.012G090500, Potri.012G100200, Potri.012G112400, Potri.012G119200, Potri.012G124600, Potri.012G127500,
Potri.012G131800, Potri.012G134800, Potri.012G135900, Potri.012G139600, Potri.012G140600, Potri.012G141300, Potri.013G001600, Potri.013G010000, Potri.013G011700, Potri.013G013800, Potri.013G013900, Potri.013G021300, Potri.013G052900, Potri.013G056600, Potri.013G061200, Potri.013G061500, Potri.013G061600, Potri.013G062900, Potri.013G064200, Potri.013G080300, Potri.013G095100, Potri.013G097300, Potri.013G103800, Potri.013G106700, Potri.013G112200,
Potri.013G114800, Potri.013G121400, Potri.013G130800, Potri.013G135500, Potri.013G155600, Potri.013G159000, Potri.014G007300, Potri.014G009800, Potri.014G010500, Potri.014G011800, Potri.014G013900, Potri.014G017500, Potri.014G018900, Potri.014G019500, Potri.014G021900, Potri.014G028100, Potri.014G044300, Potri.014G047600, Potri.014G049300, Potri.014G052300, Potri.014G056600, Potri.014G057800, Potri.014G060300, Potri.014G060500, Potri.014G070100,
Potri.014G072900, Potri.014G077600, Potri.014G079900, Potri.014G080000, Potri.014G083800, Potri.014G087400, Potri.014G089300, Potri.014G089600, Potri.014G090600, Potri.014G090800, Potri.014G091200, Potri.014G094500, Potri.014G097800, Potri.014G099700, Potri.014G100300, Potri.014G101500, Potri.014G102700, Potri.014G106800, Potri.014G111900, Potri.014G116000, Potri.014G118000, Potri.014G118500, Potri.014G122200, Potri.014G122600, Potri.014G123700,
Potri.014G123800, Potri.014G124300, Potri.014G125300, Potri.014G126000, Potri.014G128100, Potri.014G128200, Potri.014G130300, Potri.014G132000, Potri.014G132300, Potri.014G140000, Potri.014G141700, Potri.014G144300, Potri.014G148200, Potri.014G160000, Potri.014G161300, Potri.014G165100, Potri.014G167000, Potri.014G167300, Potri.014G169400, Potri.014G171900, Potri.014G178000, Potri.014G178300, Potri.014G183700, Potri.014G187900, Potri.014G191800,
Potri.014G192800, Potri.014G195500, Potri.014G196500, Potri.014G198100, Potri.015G002600, Potri.015G004100, Potri.015G005500, Potri.015G012200, Potri.015G016400, Potri.015G017100, Potri.015G022500, Potri.015G027600, Potri.015G029000, Potri.015G029700, Potri.015G029800, Potri.015G030400, Potri.015G039000, Potri.015G047500, Potri.015G057700, Potri.015G063700, Potri.015G067000, Potri.015G067700, Potri.015G068300, Potri.015G073200, Potri.015G076500,
Potri.015G077700, Potri.015G078600, Potri.015G079800, Potri.015G082100, Potri.015G087900, Potri.015G091900, Potri.015G092000, Potri.015G093200, Potri.015G094700, Potri.015G096100, Potri.015G096700, Potri.015G101200, Potri.015G101300, Potri.015G104300, Potri.015G108600, Potri.015G110500, Potri.015G114100, Potri.015G122600, Potri.015G126400, Potri.015G126900, Potri.015G128700, Potri.015G130700, Potri.015G131100, Potri.015G131700, Potri.015G133900,
Potri.015G136400, Potri.015G138500, Potri.015G142700, Potri.015G146000, Potri.016G006500, Potri.016G014000, Potri.016G015700, Potri.016G017900, Potri.016G019700, Potri.016G019800, Potri.016G023100, Potri.016G023700, Potri.016G024200, Potri.016G031400, Potri.016G038100, Potri.016G039600, Potri.016G040000, Potri.016G043000, Potri.016G043100, Potri.016G043500, Potri.016G046400, Potri.016G046600, Potri.016G050900, Potri.016G054700, Potri.016G054900,
Potri.016G059800, Potri.016G063500, Potri.016G064100, Potri.016G066800, Potri.016G069100, Potri.016G069300, Potri.016G072500, Potri.016G081500, Potri.016G084800, Potri.016G086200, Potri.016G087800, Potri.016G088600, Potri.016G097000, Potri.016G098200, Potri.016G101100, Potri.016G101700, Potri.016G107200, Potri.016G109200, Potri.016G119400, Potri.016G128200, Potri.016G133400, Potri.016G141700, Potri.016G141900, Potri.017G003400, Potri.017G010200,
Potri.017G012500, Potri.017G014900, Potri.017G024000, Potri.017G029100, Potri.017G030900, Potri.017G036100, Potri.017G041000, Potri.017G056000, Potri.017G057500, Potri.017G058100, Potri.017G063000, Potri.017G063600, Potri.017G064100, Potri.017G065000, Potri.017G070900, Potri.017G077700, Potri.017G077800, Potri.017G080900, Potri.017G084600, Potri.017G087700, Potri.017G090300, Potri.017G090600, Potri.017G092400, Potri.017G093600, Potri.017G094500,
Potri.017G099800, Potri.017G101600, Potri.017G102000, Potri.017G108300, Potri.017G108400, Potri.017G108500, Potri.017G108600, Potri.017G108700, Potri.017G109000, Potri.017G119700, Potri.017G124300, Potri.017G125400, Potri.017G128600, Potri.017G128700, Potri.017G129400, Potri.017G139000, Potri.017G142900, Potri.017G143300, Potri.017G148600, Potri.018G003900, Potri.018G006000, Potri.018G013900, Potri.018G017100, Potri.018G020800, Potri.018G021200,
Potri.018G039200, Potri.018G039500, Potri.018G055800, Potri.018G057800, Potri.018G062400, Potri.018G065000, Potri.018G074200, Potri.018G077700, Potri.018G078900, Potri.018G079100, Potri.018G083200, Potri.018G086500, Potri.018G088500, Potri.018G088600, Potri.018G089200, Potri.018G089300, Potri.018G089400, Potri.018G092900, Potri.018G099300, Potri.018G103600, Potri.018G104900, Potri.018G105100, Potri.018G105200, Potri.018G118200, Potri.018G121000,
Potri.018G123700, Potri.018G125800, Potri.018G127900, Potri.018G128900, Potri.018G133500, Potri.018G139000, Potri.018G149900, Potri.019G031100, Potri.019G031400, Potri.019G050500, Potri.019G051200, Potri.019G051300, Potri.019G051500, Potri.019G052500, Potri.019G052600, Potri.019G058600, Potri.019G062300, Potri.019G063100, Potri.019G064200, Potri.019G064600, Potri.019G068000, Potri.019G075600, Potri.019G081300, Potri.019G083800, Potri.019G089100,
Potri.019G089400, Potri.019G098200, Potri.019G100600, Potri.019G105600, Potri.019G118300, Potri.019G121600, Potri.019G133000, Potri.019G133500, Potri.T003000, Potri.T013100, Potri.T015600, Potri.T022000, Potri.T030600, Potri.T035900, Potri.T036200, Potri.T039900, Potri.T051300, Potri.T058000, Potri.T058100, Potri.T060800, Potri.T065200, Potri.T066200, Potri.T068200, Potri.T069300, Potri.T076500,
Potri.T090000, Potri.T099400, Potri.T101800, Potri.T116900, Potri.T118200, Potri.T118300, Potri.T119200, Potri.T124200, Potri.T125100, Potri.T126100, Potri.T126900, Potri.T131600, Potri.T133900, Potri.T141400, Potri.T141600, Potri.T142000, Potri.T147500, Potri.T158400, Potri.T168400, Potri.T170400, Potri.T173900, Potri.T178500, Potri.T180600

Regulon: Potri.008G010800 targets
